A KEGG organism pathway
Organism: Borreliella californiensis (Prokaryotes > Bacteria > Spirochaetota > Borreliella)
Genes are placed on KEGG's reference pathway by orthology. The organism may not use every step.
Only part of this genome's gene assignments is listed here.

Reaction sequence 1
1. beta-D-Glucose 6-phosphate => D-Glucono-1,5-lactone 6-phosphate. beta-D-Glucose 6-phosphate + NADP+ <=> D-Glucono-1,5-lactone 6-phosphate + NADPH + H+ (R02736, EC 1.1.1.363, 1.1.1.49). Catalysed by glucose-6-phosphate 1-dehydrogenase: zwf (QIA17_03735). Alternatively: beta-D-Glucose 6-phosphate + NAD+ <=> D-Glucono-1,5-lactone 6-phosphate + NADH + H+ (R10907, EC 1.1.1.363). Catalysed by glucose-6-phosphate 1-dehydrogenase: zwf.
2. D-Glucono-1,5-lactone 6-phosphate => 6-Phospho-D-gluconate. D-Glucono-1,5-lactone 6-phosphate + H2O <=> 6-Phospho-D-gluconate (R02035, EC 3.1.1.31). Catalysed by 6-phosphogluconolactonase: QIA17_01640.
3. 6-Phospho-D-gluconate => D-Ribulose 5-phosphate. 6-Phospho-D-gluconate + NADP+ <=> D-Ribulose 5-phosphate + CO2 + NADPH + H+ (R01528, EC 1.1.1.44). Catalysed by 6-phosphogluconate dehydrogenase: gnd (QIA17_03320). Alternatively: 6-Phospho-D-gluconate + NAD+ <=> D-Ribulose 5-phosphate + CO2 + NADH + H+ (R10221, EC 1.1.1.343). Catalysed by 6-phosphogluconate dehydrogenase: gnd.

Reaction sequence 2 (genes listed for only part of it)
1. beta-D-Glucose 6-phosphate => D-Glucono-1,5-lactone 6-phosphate. Reaction R02736 (zwf), as in step 1 of reaction sequence 1. Alternatively: Reaction R10907 (zwf), as in step 1 of reaction sequence 1.
2. D-Glucono-1,5-lactone 6-phosphate => 6-Phospho-D-gluconate. Reaction R02035 (QIA17_01640), as in step 2 of reaction sequence 1.
3. 6-Phospho-D-gluconate => D-Ribulose 5-phosphate. Reaction R01528 (gnd), as in step 3 of reaction sequence 1. Alternatively: Reaction R10221 (gnd), as in step 3 of reaction sequence 1.
4. D-Ribulose 5-phosphate <=> D-Xylulose 5-phosphate. Reaction R01529.
5. From the product of step 3: D-Ribulose 5-phosphate <=> D-Ribose 5-phosphate. D-Ribose 5-phosphate <=> D-Ribulose 5-phosphate (R01056, EC 5.3.1.6). Catalysed by ribose 5-phosphate isomerase A: rpiA (QIA17_03840).
6. D-Ribose 5-phosphate + D-Xylulose 5-phosphate <=> Sedoheptulose 7-phosphate + D-Glyceraldehyde 3-phosphate. Reaction R01641.
7. Sedoheptulose 7-phosphate + D-Glyceraldehyde 3-phosphate <=> D-Erythrose 4-phosphate + D-Fructose 6-phosphate. Reaction R08575.
8. D-Erythrose 4-phosphate + D-Xylulose 5-phosphate <=> D-Fructose 6-phosphate + D-Glyceraldehyde 3-phosphate. Reaction R01067.
9. D-Fructose 6-phosphate <=> alpha-D-Glucose 6-phosphate. alpha-D-Glucose 6-phosphate <=> D-Fructose 6-phosphate (R13199, EC 5.3.1.9). Catalysed by glucose-6-phosphate isomerase: QIA17_04210.
10. alpha-D-Glucose 6-phosphate <=> beta-D-Glucose 6-phosphate (R02739, EC 5.3.1.9). Catalysed by glucose-6-phosphate isomerase: QIA17_04210.

Reaction sequence 3 (genes listed for only part of it)
1. D-Ribulose 5-phosphate + Formaldehyde <=> D-arabino-Hex-3-ulose 6-phosphate. Reaction R05338.
2. D-arabino-Hex-3-ulose 6-phosphate <=> D-Fructose 6-phosphate. Reaction R05339.
3. D-Fructose 6-phosphate => D-Fructose 1,6-bisphosphate. ATP + D-Fructose 6-phosphate <=> ADP + D-Fructose 1,6-bisphosphate (R00756, EC 2.7.1.11). Catalysed by 6-phosphofructokinase 1: QIA17_04195.
4. D-Fructose 1,6-bisphosphate <=> D-Glyceraldehyde 3-phosphate. D-Fructose 1,6-bisphosphate <=> Glycerone phosphate + D-Glyceraldehyde 3-phosphate (R01068, EC 4.1.2.13). Catalysed by fructose-bisphosphate aldolase, class II: fbaA (QIA17_02740).

Further reactions
  D-Ribose 5-phosphate <=> 5-Phospho-alpha-D-ribose 1-diphosphate. ATP + D-Ribose 5-phosphate <=> AMP + 5-Phospho-alpha-D-ribose 1-diphosphate (R01049, EC 2.7.6.1). Catalysed by ribose-phosphate pyrophosphokinase: prs (QIA17_03235).
  D-Fructose 6-phosphate <=> D-Fructose 1,6-bisphosphate. Diphosphate + D-Fructose 6-phosphate <=> Orthophosphate + D-Fructose 1,6-bisphosphate (R00764, EC 2.7.1.90). Catalysed by diphosphate-dependent phosphofructokinase: QIA17_00635.
  alpha-D-Glucose 6-phosphate <=> beta-D-Fructose 6-phosphate (R02740, EC 5.3.1.9). Catalysed by glucose-6-phosphate isomerase: QIA17_04210.

The pathway described above: Pentose phosphate pathway - Borreliella californiensis
KEGG pathway bcaf00030
Class: Metabolism > Carbohydrate metabolism

The pentose phosphate pathway is a process of glucose turnover that produces NADPH as reducing equivalents and pentoses as essential parts of nucleotides. There are two different phases in the pathway. One is irreversible oxidative phase in which glucose-6P is converted to ribulose-5P by oxidative decarboxylation, and NADPH is generated. The other is reversible non-oxidative phase in which phosphorylated sugars are interconverted to generate xylulose-5P, ribulose-5P, and ribose-5P. Phosphoribosyl pyrophosphate (PRPP) formed from ribose-5P is an activated compound used in the biosynthesis of histidine and purine/pyrimidine nucleotides. This pathway map also shows the Entner-Doudoroff pathway where 6-P-gluconate is dehydrated and then cleaved into pyruvate and glyceraldehyde-3P.

Modules complete in this genome
  PRPP biosynthesis, ribose-5P => PRPP (M00005)
  Pentose phosphate pathway, oxidative phase, glucose-6P => ribulose-5P (M00006)
